Protein modification > phosphorylation > protein serine/threonine phosphatase superfamily > PPP Fe-Zn-dependent phosphatase families > PP2A-class  phosphatase complexes > regulatory component B2
Petunia axillaris, MapMan bin assignment (PLAZA 5.0)

Identifier: 18.4.25.1.2.4
Parent bin: Protein modification > phosphorylation > protein serine/threonine phosphatase superfamily > PPP Fe-Zn-dependent phosphatase families > PP2A-class  phosphatase complexes

Genes assigned to this bin (3):
- Peaxi162Scf00528g00220
- Peaxi162Scf00015g02918
- Peaxi162Scf00386g00533
